# Cell cycle organisation > organellar DNA replication > single-stranded DNA (ssDNA) maintenance > ssDNA-binding protein (SSB)

Organism: Carica papaya
Source: MapMan bin assignment (PLAZA 5.0)

Genes assigned to this bin (2):
- Cpa.g.sc13.67
- Cpa.g.sc48.128

Identifier: 13.5.5.1
Parent bin: Cell cycle organisation > organellar DNA replication > single-stranded DNA (ssDNA) maintenance
